Pathway: Fluorobenzoate degradation - Chloracidobacterium validum
KEGG pathway cvl00364
Organism: Chloracidobacterium validum (Prokaryotes > Bacteria > Acidobacteriota > Chloracidobacterium)
Projected from a reference pathway through KEGG orthologs, so not all of it need apply to this organism.
Class: Metabolism > Xenobiotics biodegradation and metabolism

Reactions
5-Fluoromuconolactone => 2-Maleylacetate. 5-Fluoromuconolactone + H2O <=> 2-Maleylacetate + Hydrofluoric acid (R08120, EC 3.1.1.45). Catalysed by carboxymethylenebutenolidase: J8C06_12960.
4-Fluoromuconolactone => 2-Maleylacetate. 4-Fluoromuconolactone + H2O <=> 2-Maleylacetate + Hydrofluoric acid (R08121, EC 3.1.1.45). Catalysed by carboxymethylenebutenolidase: J8C06_12960.
